Organism: Populus trichocarpa
Source: MapMan bin assignment (PLAZA 5.0)

Genes assigned to this bin (16):
- LOC7488626 (uncharacterized LOC7488626)
- LOC7493418 (deSI-like protein At4g17486)
- LOC7493216 (deSI-like protein At4g17486)
- LOC18094587 (deSI-like protein At4g17486)
- LOC7458407 (deSI-like protein At4g17486)
- LOC112324616 (uncharacterized LOC112324616)
- LOC7471646 (deSI-like protein At4g17486)
- LOC7456390 (deSI-like protein At4g17486)
- LOC7497634 (deSI-like protein At4g17486)
- LOC127905787 (deSI-like protein At4g17486)
- LOC7489140 (deSI-like protein At4g17486)
- LOC18105015 (deSI-like protein At4g17486)
- LOC7487423 (uncharacterized LOC7487423)
- LOC18107652 (deSI-like protein At4g17486)
- LOC7461199 (deSI-like protein At4g17486)
- LOC7453903 (deSI-like protein At4g17486)

MapMan bin: Protein homeostasis > proteolysis > cysteine-type peptidase activities > C97-class peptidase (PPPDE)
Identifier: 19.4.1.7
Parent bin: Protein homeostasis > proteolysis > cysteine-type peptidase activities
